NAD metabolism in Porphyromonas endodontalis ATCC 35406
Subsystem of AGORA2 Porphyromonas endodontalis ATCC 35406, a genome-scale metabolic model of Porphyromonas endodontalis ATCC 35406, version 2.01. It holds 20 reactions and 21 genes.
Reactions are grouped by the subsystem they have in other AGORA2 strains.

1. L-aspartate oxidase, EC 1.4.3.16
   L-aspartate + H2O + O2 → Hydrogen peroxide + Ammonium + Oxaloacetate  (cytoplasm)
   Genes: g.2242.peg.1490
   MetaNetX MNXR81763

2. L-aspartate oxidase, EC 1.4.3.16
   L-aspartate + O2 → Hydrogen peroxide + H+ + Iminoaspartate  (cytoplasm)
   Genes: 553175.3.847.peg
   MetaNetX MNXR81767

3. quinolinate synthase, EC 4.1.99.-
   Dihydroxyacetone phosphate + Iminoaspartate → 2 H2O + phosphate + quinolinate(2-)  (cytoplasm)
   Genes: 553175.3.849.peg
   MetaNetX MNXR84092

4. Nicotinate-Nucleotide Diphosphorylase (Carboxylating), EC 2.4.2.19
   2 H+ + 5-Phospho-alpha-D-ribose 1-diphosphate + quinolinate(2-) → CO2 + Nicotinate D-ribonucleotide + Diphosphate  (cytoplasm)
   Genes: 553175.3.848.peg
   Rhea 12736; KEGG R03348; MetaNetX MNXR101980

5. Nicotinate-Nucleotide Adenylyltransferase, EC 2.7.7.1, 2.7.7.18
   ATP + H+ + Nicotinate D-ribonucleotide → Deamino-NAD+ + Diphosphate  (cytoplasm)
   Genes: 553175.3.1318.peg
   Rhea 22863; KEGG R03005; MetaNetX MNXR101978

6. NAD synthase (nh3), EC 6.3.1.5, 6.3.5.1
   ATP + Deamino-NAD+ + Ammonium → AMP + H+ + NAD+ + Diphosphate  (cytoplasm)
   Genes: 553175.3.863.peg
   Rhea 21191; KEGG R00189; MetaNetX MNXR101897

7. NAD Synthase (Glutamine-Hydrolysing), EC 6.3.5.1
   ATP + Deamino-NAD+ + L-glutamine + H2O → AMP + L-glutamate + H+ + NAD+ + Diphosphate  (cytoplasm)
   Genes: g.2242.peg.1676
   Rhea 24387; KEGG R00257; MetaNetX MNXR97678

8. Nicotinate-nucleotide dimethylbenzimidazole phosphoribosyltransferase, EC 2.4.2.21
   5,6-Dimethylbenzimidazole + Nicotinate D-ribonucleotide → N1-(5-Phospho-alpha-D-ribosyl)-5,6-dimethylbenzimidazole + H+ + Nicotinate  (cytoplasm)
   Genes: g.2242.peg.133
   MetaNetX MNXR3837

9. NAPRTase, EC 2.4.2.11
   H+ + Nicotinate + 5-Phospho-alpha-D-ribose 1-diphosphate → Nicotinate D-ribonucleotide + Diphosphate  (cytoplasm)
   Genes: g.2242.peg.378
   MetaNetX MNXR101910

10. Nicotinate D-Ribonucleotide Phosphohydrolase, EC 3.1.3.-, 3.1.3.5
   H2O + Nicotinate D-ribonucleotide → Nicotinate D-ribonucleoside + phosphate  (cytoplasm)
   Genes: g.2242.peg.179 or g.2242.peg.451
   Rhea 30938; KEGG R03346; MetaNetX MNXR102027

11. Nicotinate D-Ribonucleoside Kinase, EC 2.7.1.173
   ATP + Nicotinate D-ribonucleoside → ADP + H+ + Nicotinate D-ribonucleotide  (cytoplasm)
   Rhea 25571; KEGG R03347; MetaNetX MNXR101960

12. nucleotide phosphatase, EC 2.4.2.1
   H+ + Nicotinate + alpha-D-Ribose 1-phosphate ⇌ Nicotinate D-ribonucleoside + phosphate  (cytoplasm)
   Genes: g.2242.peg.39 or g.2242.peg.1123
   MetaNetX MNXR3856

13. L-aspartate oxidase, EC 1.4.3.16
   L-aspartate + FMN → Reduced FMN + H+ + Iminoaspartate  (cytoplasm)
   Genes: 553175.3.peg.847

14. NAD Kinase, EC 2.7.1.23
   ATP + NAD+ → ADP + H+ + NADP+  (cytoplasm)
   Genes: g.2242.peg.259
   Rhea 18632; KEGG R00104; MetaNetX MNXR101882

15. NAD kinase (dTTP), EC 2.7.1.23
   dTTP + NAD+ → dTDP + H+ + NADP+  (cytoplasm)
   Genes: g.2242.peg.259
   MetaNetX MNXR94325

16. nicotinamide-nucleotide adenylyltransferase, EC 2.7.7.1, 2.7.7.18
   ATP + H+ + NMN → NAD+ + Diphosphate  (cytoplasm)
   Genes: g.2242.peg.382
   Rhea 21363; KEGG R00137; MetaNetX MNXR95841

17. NMN phosphatase, EC 3.1.3.2
   ADP + H+ + NMN → ATP + N-Ribosylnicotinamide  (cytoplasm)
   Genes: g.2242.peg.1659
   MetaNetX MNXR4644

18. Purine-Nucleoside Phosphorylase, EC 2.4.2.-, 2.4.2.1
   phosphate + N-Ribosylnicotinamide ⇌ H+ + Nicotinamide + alpha-D-Ribose 1-phosphate  (cytoplasm)
   Genes: g.2242.peg.1123 or g.2242.peg.39
   KEGG R02294; MetaNetX MNXR103048

19. nicotinamidase, EC 3.5.1.19
   H2O + Nicotinamide → Nicotinate + Ammonium  (cytoplasm)
   Genes: g.2242.peg.705
   MetaNetX MNXR83458

20. NAD(P) transhydrogenase (B-specific), EC 1.6.1.1
   NAD+ + NADPH ⇌ NADH + NADP+  (cytoplasm)
   Genes: g.2242.peg.744 or g.2242.peg.800 or g.2242.peg.630
   MetaNetX MNXR3771